Sphingolipid signaling pathway - Peromyscus leucopus (white-footed mouse)
KEGG pathway pleu04071
Organism: Peromyscus leucopus (white-footed mouse) (Eukaryotes > Animals > Mammals > Rodents)
Genes are placed on KEGG's reference pathway by orthology. The organism may not use every step.
Class: Environmental Information Processing > Signal transduction

Interactions and regulation (reference wiring, genes placed by orthology)
- Tnf activates Tnfrsf1a.
- Tnfrsf1a activates Nsmaf and Tradd.
- Tradd activates Traf2.
- Traf2 indirectly activates Sphk2/Sphk1.
- Nsmaf activates Smpd2.
- Peroxynitrite indirectly activates Smpd1.
- Adenosine activates Adora1 group (Adora1, Adora3, Bdkrb2, Oprd1).
- Adora1 group activates Gnai3/Gnai1/Gnai2.
- Gnai3/Gnai1/Gnai2 activates Plcb3 group (Plcb3, Plcb4, Plcb1, Plcb2).
- Plcb3 group indirectly activates Prkce.
- Prkce activates Sphk2/Sphk1.
- Fcer1a/Ms4a2/Fcer1g binds Fyn.
- Fyn activates Gab2.
- Gab2 activates Pik3cd group (Pik3cd, Pik3cb, Pik3ca, Pik3r2, Pik3r1, Pik3r3).
- Pik3cd group activates Phosphatidylinositol-3,4,5-trisphosphate.
- Phosphatidylinositol-3,4,5-trisphosphate activates Pld2/Pld1.
- Pld2/Pld1 activates Sphk2/Sphk1.
- N-Acylsphingosine activates Ctsd, Prkcz and Ppp2ca group (Ppp2ca, Ppp2cb, Ppp2r1a, Ppp2r1b, Ppp2r2d, Ppp2r2b, Ppp2r2c, Ppp2r2a, Ppp2r3c, Ppp2r3a, Ppp2r5b, Ppp2r5e, Ppp2r5a, Ppp2r5c, Ppp2r5d, 114689064 [PPP2R3]).
- Ctsd indirectly activates Bid.
- Bid activates Bax.
- Prkcz inhibits Akt2/Akt3/Akt1.
- Akt2/Akt3/Akt1 activates Bcl2.
- Bcl2 binds Tp53.
- Ppp2ca group inhibits Akt2/Akt3/Akt1 and Bcl2 by dephosphorylation.
- Mapk9/Mapk10/Mapk8 indirectly activates Bax.
- Mapk12 group (Mapk12, Mapk11, Mapk13, Mapk14) indirectly activates Bax.
- Mapk12 group inhibits Akt2/Akt3/Akt1.
- Kng1 activates Adora1 group.
- Mapk1/Mapk3/114710523 [ERK] activates Sphk2/Sphk1.
- Sphingosine 1-phosphate activates S1pr1, S1pr2, S1pr3, S1pr4 and S1pr5.
- S1pr2 activates Gnai3/Gnai1/Gnai2, 114696911 [GNAQ] and Gna12/Gna13.
- Gnai3/Gnai1/Gnai2 activates Hras group (Hras, Kras, Nras, 114685127 [HRAS], 114688488 [HRAS], 114693493 [HRAS], 114696553 [HRAS]) and Pik3cd group.
- Hras group activates Raf1.
- Raf1 activates Map2k1/Map2k2 by phosphorylation.
- Map2k1/Map2k2 activates Mapk1/Mapk3/114710523 [ERK] by phosphorylation.
- Pik3cd group activates Rac1/Rac2/Rac3.
- Phosphatidylinositol-3,4,5-trisphosphate activates Pdpk1.
- Pdpk1 activates Akt2/Akt3/Akt1.
- Akt2/Akt3/Akt1 activates Nos3 by phosphorylation.
- Nos3 activates Nitric oxide.
- Plcb3 group activates D-myo-Inositol 1,4,5-trisphosphate and Diacylglycerol.
- Diacylglycerol activates Prkca/Prkcb/Prkcg.
- 114696911 [GNAQ] activates Plcb3 group.
- Gna12/Gna13 activates Rhoa/114700910 [RHOA].
- Rhoa/114700910 [RHOA] activates Rock1/Rock2.
- Rock1/Rock2 activates Nfkb1/Rela.
- S1pr1 activates Gnai3/Gnai1/Gnai2.
- S1pr5 activates Gnai3/Gnai1/Gnai2 and Gna12/Gna13.
- S1pr3 activates Gnai3/Gnai1/Gnai2, 114696911 [GNAQ] and Gna12/Gna13.
- S1pr4 activates Gnai3/Gnai1/Gnai2 and Gna12/Gna13.

Genes
- Sptlc1 (114689476): serine palmitoyltransferase [K00654; EC 2.3.1.50]
- Sptlc2 (114697725): serine palmitoyltransferase [K00654; EC 2.3.1.50]
- Sptlc3 (114702966): serine palmitoyltransferase [K00654; EC 2.3.1.50]
- Pik3cd (114684032): LOW QUALITY PROTEIN: phosphatidylinositol 4,5-bisphosphate 3-kinase catalytic subunit delta isoform [K00922; EC 2.7.1.153]
- Pik3cb (114693559): phosphatidylinositol 4,5-bisphosphate 3-kinase catalytic subunit beta isoform [K00922; EC 2.7.1.153]
- Pik3ca (114695335): phosphatidylinositol 4,5-bisphosphate 3-kinase catalytic subunit alpha isoform [K00922; EC 2.7.1.153]
- Pld2 (114687550): phospholipase D2 [K01115; EC 3.1.4.4]
- Pld1 (114697539): phospholipase D1 [K01115; EC 3.1.4.4]
- Ctsd (114694043): cathepsin D [K01379; EC 3.4.23.5]
- Acer1 (114688575): alkaline ceramidase [K01441; EC 3.5.1.23]
- Sgpl1 (114704742): sphinganine-1-phosphate aldolase [K01634; EC 4.1.2.27]
- Bax (114684640): apoptosis regulator BAX isoform X1 [K02159]
- Bcl2 (114702810): apoptosis regulator Bcl-2 [K02161]
- Nfkb1 (114683205): nuclear factor NF-kappa-B p105 subunit [K02580]
- Pik3r2 (114688966): phosphatidylinositol 3-kinase regulatory subunit beta isoform X1 [K02649]
- Pik3r1 (114703850): phosphatidylinositol 3-kinase regulatory subunit alpha isoform X1 [K02649]
- Pik3r3 (114706924): phosphatidylinositol 3-kinase regulatory subunit gamma isoform X1 [K02649]
- Prkca (114690439): protein kinase C alpha type [K02677; EC 2.7.11.13]
- 114685127: GTPase HRas-like [K02833]
- 114688488: GTPase HRas-like [K02833]
- 114693493: GTPase HRas-like [K02833]
- Hras (114693595): GTPase HRas isoform X1 [K02833]
- 114696553: GTPase HRas-like [K02833]
- Tnf (114705817): tumor necrosis factor [K03156]
- Tnfrsf1a (114708799): LOW QUALITY PROTEIN: tumor necrosis factor receptor superfamily member 1A [K03158]
- Tradd (114681076): tumor necrosis factor receptor type 1-associated DEATH domain protein [K03171]
- Traf2 (114692795): TNF receptor-associated factor 2 isoform X1 [K03173; EC 2.3.2.27]
- Ppp2r1a (114686858): serine/threonine-protein phosphatase 2A 65 kDa regulatory subunit A alpha isoform [K03456]
- Ppp2r1b (114690258): serine/threonine-protein phosphatase 2A 65 kDa regulatory subunit A beta isoform isoform X2 [K03456]
- Kng1 (114697109): kininogen-1 isoform X1 [K03898]
- Bdkrb2 (114701887): B2 bradykinin receptor [K03916]
- Oprd1 (114705668): delta-type opioid receptor [K04213]
- Adora1 (114698103): adenosine receptor A1 isoform X1 [K04265]
- Adora3 (114707271): adenosine receptor A3 [K04268]
- S1pr1 (114682445): sphingosine 1-phosphate receptor 1 [K04288]
- S1pr3 (114689490): sphingosine 1-phosphate receptor 3 [K04290]
- S1pr2 (114695204): sphingosine 1-phosphate receptor 2 [K04292]
- S1pr4 (114688165): sphingosine 1-phosphate receptor 4 [K04293]
- S1pr5 (114695217): sphingosine 1-phosphate receptor 5 [K04295]
- Gna12 (114705518): guanine nucleotide-binding protein subunit alpha-12 [K04346]
- Ppp2r2d (114693042): serine/threonine-protein phosphatase 2A 55 kDa regulatory subunit B delta isoform isoform X1 [K04354]
- Ppp2r2b (114701602): serine/threonine-protein phosphatase 2A 55 kDa regulatory subunit B beta isoform isoform X3 [K04354]
- Ppp2r2c (114702071): protein phosphatase 2, regulatory subunit B, gamma isoform X1 [K04354]
- Ppp2r2a (114707321): serine/threonine-protein phosphatase 2A 55 kDa regulatory subunit B alpha isoform isoform X1 [K04354]
- Raf1 (114689636): RAF proto-oncogene serine/threonine-protein kinase isoform X1 [K04366; EC 2.7.11.1]
- Map2k1 (114691497): dual specificity mitogen-activated protein kinase kinase 1 isoform X2 [K04368; EC 2.7.12.2]
- Map2k2 (114688121): dual specificity mitogen-activated protein kinase kinase 2 [K04369; EC 2.7.12.2]
- Mapk1 (114682732): mitogen-activated protein kinase 1 [K04371; EC 2.7.11.24]
- Mapk3 (114704332): mitogen-activated protein kinase 3 [K04371; EC 2.7.11.24]
- 114710523: mitogen-activated protein kinase 1-like [K04371; EC 2.7.11.24]
- Ppp2ca (114683042): serine/threonine-protein phosphatase 2A catalytic subunit alpha isoform [K04382; EC 3.1.3.16]
- Ppp2cb (114698498): serine/threonine-protein phosphatase 2A catalytic subunit beta isoform [K04382; EC 3.1.3.16]
- Rac1 (114707535): ras-related C3 botulinum toxin substrate 1 isoform X1 [K04392]
- Mapk9 (114681520): mitogen-activated protein kinase 9 isoform X1 [K04440; EC 2.7.11.24]
- Mapk10 (114691777): mitogen-activated protein kinase 10 isoform X1 [K04440; EC 2.7.11.24]
- Mapk8 (114699348): mitogen-activated protein kinase 8 isoform X1 [K04440; EC 2.7.11.24]
- Mapk12 (114693019): mitogen-activated protein kinase 12 [K04441; EC 2.7.11.24]
- Mapk11 (114693020): mitogen-activated protein kinase 11 isoform X5 [K04441; EC 2.7.11.24]
- Mapk13 (114706162): mitogen-activated protein kinase 13 [K04441; EC 2.7.11.24]
- Mapk14 (114706165): mitogen-activated protein kinase 14 isoform X1 [K04441; EC 2.7.11.24]
- Tp53 (114693171): cellular tumor antigen p53 [K04451]
- Akt2 (114681524): RAC-beta serine/threonine-protein kinase isoform X1 [K04456; EC 2.7.11.1]
- Akt3 (114690660): RAC-gamma serine/threonine-protein kinase isoform X1 [K04456; EC 2.7.11.1]
- Akt1 (114703046): RAC-alpha serine/threonine-protein kinase [K04456; EC 2.7.11.1]
- 114700910: transforming protein RhoA-like [K04513]
- Rhoa (114705216): transforming protein RhoA [K04513]
- Rock1 (114698172): rho-associated protein kinase 1 [K04514; EC 2.7.11.39]
- Gnai3 (114699988): guanine nucleotide-binding protein G(i) subunit alpha [K04630]
- Gnai1 (114708228): guanine nucleotide-binding protein G(i) subunit alpha-1 [K04630]
- Gnai2 (114710969): guanine nucleotide-binding protein G(i) subunit alpha-2 [K04630]
- 114696911: guanine nucleotide-binding protein G(q) subunit alpha [K04634]
- Gna13 (114690445): guanine nucleotide-binding protein subunit alpha-13 isoform X1 [K04639]
- Cers1 (114682854): sphingoid base N-stearoyltransferase [K04710; EC 2.3.1.299]
- Sgms2 (114682862): phosphatidylcholine:ceramide cholinephosphotransferase 2 [K04714; EC 2.7.8.27, 2.7.8.48, 3.1.4.62]
- Sgpp1 (114683641): sphingosine-1-phosphate phosphatase 1 [K04716; EC 3.1.3.114]
- Sgpp2 (114706790): sphingosine-1-phosphate phosphotase 2 [K04717; EC 3.1.3.114]
- Sphk2 (114684677): sphingosine kinase 2 [K04718; EC 2.7.1.91]
- Sphk1 (114707026): sphingosine kinase 1 isoform X1 [K04718; EC 2.7.1.91]
- Bid (114700736): BH3-interacting domain death agonist [K04726]
- Rela (114682099): transcription factor p65 [K04735]
- Abcc1 (114683990): multidrug resistance-associated protein 1 isoform X1 [K05665; EC 7.6.2.3]
- Fyn (114696882): tyrosine-protein kinase Fyn isoform X1 [K05703; EC 2.7.10.2]
- Plcb3 (114680674): LOW QUALITY PROTEIN: 1-phosphatidylinositol 4,5-bisphosphate phosphodiesterase beta-3 [K05858; EC 3.1.4.11]
- Plcb4 (114703666): 1-phosphatidylinositol 4,5-bisphosphate phosphodiesterase beta-4 isoform X2 [K05858; EC 3.1.4.11]
- Plcb1 (114703672): 1-phosphatidylinositol 4,5-bisphosphate phosphodiesterase beta-1 isoform X1 [K05858; EC 3.1.4.11]
- Plcb2 (114705921): 1-phosphatidylinositol 4,5-bisphosphate phosphodiesterase beta-2 [K05858; EC 3.1.4.11]
- Pdpk1 (114680796): 3-phosphoinositide-dependent protein kinase 1 isoform X1 [K06276; EC 2.7.11.1]
- Kras (114708477): GTPase KRas isoform X2 [K07827]
- Nras (114698582): GTPase NRas [K07828]
- Rac2 (114694231): ras-related C3 botulinum toxin substrate 2 [K07860]
- Rac3 (114680645): ras-related C3 botulinum toxin substrate 3 isoform X1 [K07861]
- Fcer1g (114685425): high affinity immunoglobulin epsilon receptor subunit gamma [K07983]
- Fcer1a (114690613): high affinity immunoglobulin epsilon receptor subunit alpha [K08089]
- Ms4a2 (114703494): high affinity immunoglobulin epsilon receptor subunit beta isoform X2 [K08090]
- Gab2 (114698662): GRB2-associated-binding protein 2 isoform X1 [K08091]
- 114689064: serine/threonine-protein phosphatase 2A regulatory subunit B'' [K11583]
- Ppp2r3c (114693374): serine/threonine-protein phosphatase 2A regulatory subunit B'' subunit gamma [K11583]
- Ppp2r3a (114693540): serine/threonine-protein phosphatase 2A regulatory subunit B'' subunit alpha isoform X1 [K11583]
- Ppp2r5b (114682088): serine/threonine-protein phosphatase 2A 56 kDa regulatory subunit beta isoform [K11584]
- Ppp2r5e (114683665): serine/threonine-protein phosphatase 2A 56 kDa regulatory subunit epsilon isoform isoform X1 [K11584]
- Ppp2r5a (114687192): LOW QUALITY PROTEIN: serine/threonine-protein phosphatase 2A 56 kDa regulatory subunit alpha isoform [K11584]
- Ppp2r5c (114703087): serine/threonine-protein phosphatase 2A 56 kDa regulatory subunit gamma isoform isoform X1 [K11584]
- Ppp2r5d (114705315): serine/threonine-protein phosphatase 2A 56 kDa regulatory subunit delta isoform isoform X1 [K11584]
- Asah1 (114695135): acid ceramidase [K12348; EC 3.5.1.23]
- Smpd1 (114683813): sphingomyelin phosphodiesterase [K12350; EC 3.1.4.12]
- Smpd2 (114707526): sphingomyelin phosphodiesterase 2 [K12351; EC 3.1.4.12]
- Nos3 (114700088): nitric oxide synthase, endothelial [K13242; EC 1.14.13.39]
- Rock2 (114698838): rho-associated protein kinase 2 isoform X1 [K17388; EC 2.7.11.39]
- Prkce (114709090): protein kinase C epsilon type isoform X1 [K18050; EC 2.7.11.13]
- Prkcz (114708277): LOW QUALITY PROTEIN: protein kinase C zeta type [K18952; EC 2.7.11.13]
- Nsmaf (114699451): factor associated with neutral sphingomyelinase activation [K18953]
- Prkcb (114692203): protein kinase C beta type isoform X1 [K19662; EC 2.7.11.13]
- Prkcg (114687523): protein kinase C gamma type [K19663; EC 2.7.11.13]
- Cers5 (114696680): sphingoid base N-palmitoyltransferase [K23727; EC 2.3.1.291]
- Cers6 (114701812): sphingoid base N-palmitoyltransferase [K23727; EC 2.3.1.291]
- Cers2 (114682369): very-long-chain ceramide synthase [K24621; EC 2.3.1.297]
- Cers4 (114686059): very-long-chain ceramide synthase [K24621; EC 2.3.1.297]
- Cers3 (114695508): very-long-chain ceramide synthase / ultra-long-chain ceramide synthase [K24622; EC 2.3.1.297, 2.3.1.298]
- Sptssb (114691705): serine palmitoyltransferase small subunit [K26384]
- Sptssa (114693365): serine palmitoyltransferase small subunit [K26384]
